Fatty acid oxidation in Bdellovibrio bacteriovorus str Tiberius
Subsystem of AGORA2 Bdellovibrio bacteriovorus str Tiberius, a genome-scale metabolic model of Bdellovibrio bacteriovorus str Tiberius, version 2.01. It holds 9 reactions and 9 genes.

1. acetyl-CoA C-acyltransferase (butanoyl-CoA) (r), EC 2.3.1.16
   Acetyl-CoA + Butanoyl-CoA <-> 3-Oxohexanoyl-CoA + CoA  (cytosol)
   Genes: (BDT_RS09110 or BDT_RS01970 or BDT_RS10220 or BDT_RS10335) or (BDT_RS09110 or BDT_RS01970 or BDT_RS10220 or BDT_RS10335)

2. acetyl-CoA C-acyltransferase (hexanoyl-CoA) (r), EC 2.3.1.16
   Acetyl-CoA + Hexanoyl-CoA (n-C6:0CoA) <-> 3-Oxooctanoyl-CoA + CoA  (cytosol)
   Genes: BDT_RS09110 or BDT_RS10220 or BDT_RS01970 or BDT_RS10335

3. acetyl-CoA C-acyltransferase (octanoyl-CoA) (r), EC 2.3.1.16
   Acetyl-CoA + Octanoyl-CoA (n-C8:0CoA) <-> 3-Oxodecanoyl-CoA + CoA  (cytosol)
   Genes: BDT_RS10335 or BDT_RS01970 or BDT_RS10220 or BDT_RS09110

4. acetyl-CoA C-acyltransferase (decanoyl-CoA) (r), EC 2.3.1.16
   Acetyl-CoA + Decanoyl-CoA (n-C10:0CoA) <-> 3-Oxododecanoyl-CoA + CoA  (cytosol)
   Genes: BDT_RS01970 or BDT_RS10220 or BDT_RS09110 or BDT_RS10335

5. acetyl-CoA C-acyltransferase (dodecanoyl-CoA) (r), EC 2.3.1.16
   Acetyl-CoA + Dodecanoyl-CoA (n-C12:0CoA) <-> 3-Oxotetradecanoyl-CoA + CoA  (cytosol)
   Genes: BDT_RS09110 or BDT_RS10220 or BDT_RS01970 or BDT_RS10335

6. acetyl-CoA C-acyltransferase (tetradecanoyl-CoA) (r), EC 2.3.1.16
   Acetyl-CoA + Tetradecanoyl-CoA (n-C14:0CoA) <-> 3-oxopalmitoyl-CoA(4-) + CoA  (cytosol)
   Genes: BDT_RS10335 or BDT_RS09110 or BDT_RS10220 or BDT_RS01970

7. Acetyl Coenzyme A Carboxylase, EC 6.4.1.2
   Acetyl-CoA + ATP + Bicarbonate -> ADP + H+ + Malonyl-CoA + phosphate  (cytosol)
   Genes: BDT_RS17440 or BDT_RS18655

8. Malonyl Coenzyme A-Acp Transacylase, EC 2.3.1.85
   acyl carrier protein + Malonyl-CoA <-> CoA + Malonyl-[acyl-carrier protein]  (cytosol)
   Genes: BDT_RS09965

9. Acetyl Coenzyme A Acp Transacylase, EC 2.3.1.38
   acyl carrier protein + Acetyl-CoA <-> Acetyl-ACP + CoA  (cytosol)
   Genes: BDT_RS09950 and BDT_RS09970

Genes: BDT_RS09110, BDT_RS01970, BDT_RS10220, BDT_RS10335, BDT_RS17440, BDT_RS18655, BDT_RS09950, BDT_RS09970, BDT_RS09965